A KEGG organism pathway
Organism: Campylobacter hyointestinalis (Prokaryotes > Bacteria > Campylobacterota > Campylobacter)
Genes are placed on KEGG's reference pathway by orthology. The organism may not use every step.

## Reactions
D-Glucose 1-phosphate <=> D-Glucose 6-phosphate (R08639, EC 5.4.2.2). Catalysed by phosphomannomutase / phosphoglucomutase: CHH_0405.

The pathway described above: Streptomycin biosynthesis - Campylobacter hyointestinalis
KEGG pathway chyo00521
Class: Metabolism > Biosynthesis of other secondary metabolites

Streptomycin is an aminocyclitol-aminoglycoside antibiotic produced by Streptomyces griseus. Streptomycin consists of aminocyclitol (streptidine), 6-deoxyhexose (streptose), and N-methyl-L-glucosamine moieties, which are formed by independent biosynthetic pathways. All of the moieties are derived from D-glucose. The streptidine moiety is synthesized via myo-inositol, which is then oxidized at C-1 and transaminated to give scyllo-inosamine. After phosphorylation, the compound is transamidinated by arginine. The same procedure is repeated at the C-3 position. The streptose moiety is made from D-glucose via a dTDP-glucose pathway. The exact biosynthetic route for the N-methyl-L-glucosamine moiety is unknown, though the biosynthetic gene cluster have been proposed.
